L-serine biosynthesis in Metabacillus lacus

Class: Amino-acid biosynthesis. Proteins placed by automatic annotation (unreviewed entries).

Sub-pathway: L-serine from 3-phospho-D-glycerate
Step 1 of 3: phosphoglycerate dehydrogenase (EC 1.1.1.95); 2-oxoglutarate reductase (EC 1.1.1.399). Genes: GJU40_02495 (A0A7X2IXQ2)
  (2R)-3-phosphoglycerate + NAD(+) = 3-phosphooxypyruvate + NADH + H(+) [RHEA:12641]
  (R)-2-hydroxyglutarate + NAD(+) = 2-oxoglutarate + NADH + H(+) [RHEA:49612]
Step 2 of 3: phosphoserine transaminase (EC 2.6.1.52). Genes: serC (GJU40_04620, A0A7X2IXU8)
  O-phospho-L-serine + 2-oxoglutarate = 3-phosphooxypyruvate + L-glutamate [RHEA:14329]
  4-(phosphooxy)-L-threonine + 2-oxoglutarate = (R)-3-hydroxy-2-oxo-4-phosphooxybutanoate + L-glutamate [RHEA:16573]
